Organism: Phaeoacremonium minimum UCRPA7. Proteins placed by automatic annotation (unreviewed entries).

Sub-pathway: UDP-alpha-D-glucuronate from UDP-alpha-D-glucose
Step 1 of 1: UDP-glucose 6-dehydrogenase (EC 1.1.1.22). Genes: UCRPA7_4337 (R8BLD0), UCRPA7_4366 (R8BLK5)
  UDP-alpha-D-glucose + 2 NAD(+) + H2O = UDP-alpha-D-glucuronate + 2 NADH + 3 H(+) [RHEA:23596]

Pathway: UDP-alpha-D-glucuronate biosynthesis (nucleotide-sugar biosynthesis) in Phaeoacremonium minimum UCRPA7.
